# ABC transporters - Polyangium aurulentum
KEGG pathway pauu02010
Organism: Polyangium aurulentum (Prokaryotes > Bacteria > Myxococcota > Polyangium)
Derived from the reference map by orthology, which does not show that the pathway is active here.
Class: Environmental Information Processing > Membrane transport

The ATP-binding cassette (ABC) transporters form one of the largest known protein families, and are widespread in bacteria, archaea, and eukaryotes. They couple ATP hydrolysis to active transport of a wide variety of substrates such as ions, sugars, lipids, sterols, peptides, proteins, and drugs. The structure of a prokaryotic ABC transporter usually consists of three components; typically two integral membrane proteins each having six transmembrane segments, two peripheral proteins that bind and hydrolyze ATP, and a periplasmic (or lipoprotein) substrate-binding protein. Many of the genes for the three components form operons as in fact observed in many bacterial and archaeal genomes. On the other hand, in a typical eukaryotic ABC transporter, the membrane spanning protein and the ATP-binding protein are fused, forming a multi-domain protein with the membrane-spanning domain (MSD) and the nucleotide-binding domain (NBD).

Interactions and regulation (reference wiring, genes placed by orthology)
- Sulfate/Thiosulfate is linked to the complex of E8A73_006400 [cysA] + E8A73_006395 [cysW] + cysT (relation type not given).
- Orthophosphate is linked to the complex of pstB + pstA + pstC + E8A73_048010 [pstS] (relation type not given).
- Tungstate is linked to E8A73_005595 [tupA]/E8A73_040260 [tupA] (relation type not given).
- Sodium cation is linked to the complex of E8A73_013865 [natA]/E8A73_023850 [natA] + E8A73_023845 [natB] (relation type not given).
- Spermidine/Putrescine is linked to the complex of E8A73_003465 [potA] + E8A73_003475 [potB] + E8A73_003470 [potC] (relation type not given).
- Fe3+ is linked to E8A73_030850 [afuC] (relation type not given).
- Molybdate is linked to the complex of E8A73_047670 [modC] + modB + modA (relation type not given).
- Lipoprotein is linked to the complex of E8A73_006050 [lolD] + E8A73_006055 [lolC_E_F]/E8A73_012210 [lolC_E_F]/E8A73_043465 [lolC_E_F] (relation type not given).
- Lipopolysaccharide is linked to E8A73_024485 [lptB] (relation type not given).
- Heme is linked to the complex of E8A73_026715 [ccmB] + ccsA (relation type not given).
- Maltose/Maltodextrin is linked to ugpC (relation type not given).
- Betaine/Choline/L-Proline is linked to the complex of E8A73_029765 [opuA] + E8A73_029760 [opuC] (relation type not given).
- Galactose oligosaccharide/Cyclomaltodextrin/Maltodextrin is linked to the complex of ugpC + E8A73_020745 [ganQ] + E8A73_020740 [ganP] (relation type not given).
- L-Valine/L-Leucine/L-Isoleucine is linked to the complex of E8A73_011995 [livF] + E8A73_012000 [livG] + E8A73_012005 [livM] + E8A73_012765 [livH] + E8A73_007040 [livK] group (E8A73_007040 [livK], E8A73_012770 [livK], E8A73_034975 [livK], E8A73_048145 [livK]) (relation type not given).
- Melibiose/Raffinose/Isomaltotriose is linked to ugpC (relation type not given).
- Mannitol/D-Sorbitol is linked to ugpC (relation type not given).
- Sucrose/Maltose/alpha,alpha-Trehalose is linked to ugpC (relation type not given).
- Oligopeptide is linked to the complex of E8A73_021695 [oppD] + E8A73_012095 [oppC] + E8A73_012090 [oppB] + E8A73_012085 [oppA] (relation type not given).
- alpha,alpha-Trehalose/Maltose is linked to the complex of E8A73_033310 [thuG] + E8A73_033315 [thuF] + E8A73_008770 [thuE]/E8A73_033320 [thuE] (relation type not given).
- Cellobiose is linked to ugpC (relation type not given).
- alpha-1,5-L-Arabinobiose/alpha-1,5-L-Arabinotriose/alpha-1,5-L-Arabinotetraose is linked to ugpC (relation type not given).
- Chitobiose is linked to ugpC (relation type not given).
- Phospholipid is linked to the complex of E8A73_030650 [mlaF] group (E8A73_030650 [mlaF], E8A73_031655 [mlaF], E8A73_033825 [mlaF], E8A73_035865 [mlaF]) + E8A73_007280 [mlaE] group (E8A73_007280 [mlaE], E8A73_012720 [mlaE], E8A73_033830 [mlaE], E8A73_033835 [mlaE]) + E8A73_023615 [mlaC] + E8A73_020570 [mlaD]/E8A73_031660 [mlaD]/E8A73_033820 [mlaD] (relation type not given).
- D-Glucose/D-Mannose is linked to ugpC (relation type not given).
- Adenosine/Inosine/Uridine is linked to the complex of E8A73_047590 [bmpA] + E8A73_047575 [nupC] + E8A73_047585 [nupA] + E8A73_047580 [nupB] (relation type not given).
- Zinc cation is linked to E8A73_014450 [znuA] (relation type not given).
- Methyl beta-D-galactoside is linked to the complex of E8A73_044865 [mglA] + mglC + mglB (relation type not given).
- D-Galactofuranose is linked to the complex of E8A73_033270 [ytfQ] + E8A73_033275 [ytfR] + E8A73_033280 [ytfT]/E8A73_033285 [ytfT] (relation type not given).
- sn-Glycerol 3-phosphate is linked to the complex of E8A73_011000 [ugpC] + E8A73_011015 [ugpE] + E8A73_011010 [ugpA] + E8A73_011005 [ugpB] (relation type not given).
- Glycerol is linked to the complex of E8A73_033265 [glpS] + E8A73_033250 [glpQ] + E8A73_033255 [glpP] + E8A73_033240 [glpV] + E8A73_033260 [glpT] (relation type not given).

Genes
- E8A73_011540: sulfate ABC transporter substrate-binding protein [K23163]
- cysT (E8A73_006390): sulfate ABC transporter permease subunit CysT [K02046]
- E8A73_006395: sulfate ABC transporter permease subunit [K02047]
- E8A73_006400: sulfate/molybdate ABC transporter ATP-binding protein [K02045; EC 7.3.2.3]
- E8A73_005595: substrate-binding domain-containing protein [K05772]
- E8A73_040260: substrate-binding domain-containing protein [K05772]
- modA (E8A73_048095): molybdate ABC transporter substrate-binding protein [K02020]
- modB (E8A73_047675): molybdate ABC transporter permease subunit [K02018]
- E8A73_047670: ATP-binding cassette domain-containing protein [K02017; EC 7.3.2.5]
- E8A73_030850: ABC transporter ATP-binding protein [K02010; EC 7.2.2.7]
- E8A73_003470: ABC transporter permease [K11070]
- E8A73_003475: ABC transporter permease [K11071]
- E8A73_003465: ABC transporter ATP-binding protein [K11072; EC 7.6.2.11]
- E8A73_029760: ABC transporter permease/substrate-binding protein [K05845, K05846]
- E8A73_029765: ABC transporter ATP-binding protein [K05847; EC 7.6.2.9]
- ugpC (E8A73_020735): sn-glycerol-3-phosphate ABC transporter ATP-binding protein UgpC [K10112; EC 7.5.2.-]
- E8A73_020740: extracellular solute-binding protein [K15771]
- E8A73_020745: sugar ABC transporter permease [K15772]
- E8A73_008770: ABC transporter substrate-binding protein [K10236]
- E8A73_033320: ABC transporter substrate-binding protein [K10236]
- E8A73_033315: sugar ABC transporter permease [K10237]
- E8A73_033310: carbohydrate ABC transporter permease [K10238]
- E8A73_023615: ABC transporter substrate-binding protein [K07323]
- E8A73_020570: MCE family protein [K02067]
- E8A73_031660: MCE family protein [K02067]
- E8A73_033820: MCE family protein [K02067]
- E8A73_007280: ABC transporter permease [K02066]
- E8A73_012720: ABC transporter permease [K02066]
- E8A73_033830: ABC transporter permease [K02066]
- E8A73_033835: ABC transporter permease [K02066]
- E8A73_030650: ATP-binding cassette domain-containing protein [K02065]
- E8A73_031655: ATP-binding cassette domain-containing protein [K02065]
- E8A73_033825: ATP-binding cassette domain-containing protein [K02065]
- E8A73_035865: ATP-binding cassette domain-containing protein [K02065]
- E8A73_047590: BMP family ABC transporter substrate-binding protein [K07335]
- E8A73_047580: ABC transporter permease [K23535]
- E8A73_047575: ABC transporter permease [K23536]
- E8A73_047585: ABC transporter ATP-binding protein [K23537]
- E8A73_033270: ABC transporter substrate-binding protein [K23508]
- E8A73_033280: ABC transporter permease [K23509]
- E8A73_033285: ABC transporter permease [K23509]
- E8A73_033275: sugar ABC transporter ATP-binding protein [K10820; EC 7.5.2.9]
- mglB (E8A73_044860): galactose/glucose ABC transporter substrate-binding protein MglB [K10540]
- mglC (E8A73_044870): galactose/methyl galactoside ABC transporter permease MglC [K10541]
- E8A73_044865: sugar ABC transporter ATP-binding protein [K10542; EC 7.5.2.11]
- E8A73_033240: ABC transporter substrate-binding protein [K17321]
- E8A73_033255: sugar ABC transporter permease [K17322]
- E8A73_033250: carbohydrate ABC transporter permease [K17323]
- E8A73_033265: ABC transporter ATP-binding protein [K17324]
- E8A73_033260: ABC transporter ATP-binding protein [K17325]
- E8A73_011005: ABC transporter substrate-binding protein [K05813]
- E8A73_011010: sugar ABC transporter permease [K05814]
- E8A73_011015: carbohydrate ABC transporter permease [K05815]
- E8A73_011000: ABC transporter ATP-binding protein [K05816; EC 7.6.2.10]
- E8A73_048010: PstS family phosphate ABC transporter substrate-binding protein [K02040]
- pstC (E8A73_048015): phosphate ABC transporter permease subunit PstC [K02037]
- pstA (E8A73_048020): phosphate ABC transporter permease PstA [K02038]
- pstB (E8A73_048025): phosphate ABC transporter ATP-binding protein PstB [K02036; EC 7.3.2.1]
- E8A73_007040: ABC transporter substrate-binding protein [K01999]
- E8A73_012770: ABC transporter substrate-binding protein [K01999]
- E8A73_034975: ABC transporter substrate-binding protein [K01999]
- E8A73_048145: ABC transporter substrate-binding protein [K01999]
- E8A73_012765: branched-chain amino acid ABC transporter permease [K01997]
- E8A73_012005: branched-chain amino acid ABC transporter permease [K01998]
- E8A73_012000: ABC transporter ATP-binding protein [K01995]
- E8A73_011995: ABC transporter ATP-binding protein [K01996]
- E8A73_012085: peptide ABC transporter substrate-binding protein [K15580]
- E8A73_012090: ABC transporter permease [K15581]
- E8A73_012095: ABC transporter permease [K15582]
- E8A73_021695: ABC transporter ATP-binding protein [K15583]
- E8A73_014450: biopolymer transporter ExbD [K09815]
- E8A73_023845: ABC transporter permease [K09696]
- E8A73_013865: ABC transporter ATP-binding protein [K09697; EC 7.2.2.4]
- E8A73_023850: ATP-binding cassette domain-containing protein [K09697; EC 7.2.2.4]
- E8A73_006055: ABC transporter permease [K09808]
- E8A73_012210: FtsX-like permease family protein [K09808]
- E8A73_043465: ABC transporter permease [K09808]
- E8A73_006050: ABC transporter ATP-binding protein [K09810; EC 7.6.2.-]
- ccsA (E8A73_027655): cytochrome c biogenesis protein CcsA [K02195]
- E8A73_026715: heme exporter protein CcmB [K02194]
- E8A73_024485: ATP-binding cassette domain-containing protein [K06861; EC 7.5.2.5]
- E8A73_012880: ABC transporter ATP-binding protein [K19340]
- E8A73_014185: permease-like cell division protein FtsX [K09811]
- E8A73_014180: ATP-binding cassette domain-containing protein [K09812]
- E8A73_003995: ABC transporter ATP-binding protein/permease [K18889]
- E8A73_003990: ABC transporter ATP-binding protein/permease [K18890]
- E8A73_002550: ABC transporter ATP-binding protein/permease [K16012]

Compounds on the reference map, across all species
Orthophosphate; L-Glutamate; D-Glucose; Heme; Manganese; Glycine; Zinc cation; L-Alanine; L-Lysine; L-Aspartate; Glutathione; Sulfate; L-Arginine; L-Glutamine; L-Serine; Copper; L-Ornithine; L-Phenylalanine; Urea; Nitrite; Sucrose; sn-Glycerol 3-phosphate; D-Fructose; Oligopeptide; Dipeptide; Choline; Glycerol; Biotin; D-Ribose; L-Leucine; Putrescine; L-Histidine; myo-Inositol; N-Acetyl-D-glucosamine; L-Proline; L-Amino acid; D-Mannose; Cobalt ion; D-Xylose; L-Valine; Cellobiose; L-Threonine; Maltose; Adenosine; Lactose; Nitrate; Taurine; Riboflavin; L-Arabinose; HCO3-; Nickel; Inosine; Uridine; Spermidine; Thiosulfate; Deoxyguanosine; D-Galacturonate; Lipopolysaccharide; Thiamine; Xylitol; Guanosine; Mannitol; L-Isoleucine; 5-Aminolevulinate; Pectate; Cytidine; Carnitine; L-Cystine; Raffinose; Erythritol; Deoxyuridine; Deoxyadenosine; Betaine; D-Sorbitol; D-Methionine; Phospholipid; Deoxycytidine; Choline sulfate; Cyclomaltodextrin; alpha,alpha-Trehalose; Orthophosphoric monoester; Hydroxyproline; Inositol 1-phosphate; 4-Trimethylammoniobutanoate; 4-Amino-5-hydroxymethyl-2-methylpyrimidine; Sodium cation; Cyanate; D-Allose; Phthalate; Xylobiose; Bacitracin; Chitobiose; Nopaline; D-Rhamnose; Xanthosine; Lipoprotein; Maltotriose; Maltodextrin; Oleandomycin; Isomaltotriose; Digalacturonate; 2-Aminoethylphosphonate; Galactose oligosaccharide; Methyl beta-D-galactoside; (E)-4-(Trimethylammonio)but-2-enoate; Octopine; Ciprofloxacin; Melibiose; Deoxyinosine; Vitamin B12; Fe(III)hydroxamate; Fe(III)dicitrate; Fe-enterobactin; Molybdate; Norfloxacin; Capsular polysaccharide; Lipo-oligosaccharide; Teichoic acid; Hemine; Sparfloxacin; Moxifloxacin; Polymyxin B; Colistin sulfate; Fe2+; Fe3+; Alkanesulfonate; Coelichelin; AI-2; Mannopine; Nickel(2+); N-Formyl-4-amino-5-aminomethyl-2-methylpyrimidine; alpha-1,5-L-Arabinobiose; alpha-1,5-L-Arabinotriose; alpha-1,5-L-Arabinotetraose; Aldotetraouronic acid; Tungstate; D-Galactofuranose; S-Methyl-L-cysteine; Maltotetraose
